L-tyrosine biosynthesis in Luteipulveratus halotolerans

Class: Amino-acid biosynthesis. Proteins placed by automatic annotation (unreviewed entries).

Sub-pathway: (4-hydroxyphenyl)pyruvate from prephenate (NAD(+) route)
Step 1 of 1: prephenate dehydrogenase (EC 1.3.1.12). Genes: VV01_08295 (A0A0L6CHS0)
  prephenate + NAD(+) = 3-(4-hydroxyphenyl)pyruvate + CO2 + NADH [RHEA:13869]
